Organism: Strigops habroptila. Proteins placed by automatic annotation (unreviewed entries).

Member: very-long-chain 3-oxoacyl-CoA synthase (EC 2.3.1.199). Genes: ELOVL2 (A0A672U6K3)
  a very-long-chain acyl-CoA + malonyl-CoA + H(+) = a very-long-chain 3-oxoacyl-CoA + CO2 + CoA [RHEA:32727]
Member: very-long-chain 3-oxoacyl-CoA synthase (EC 2.3.1.199). Genes: ELOVL5 (A0A672VCY6)
  a very-long-chain acyl-CoA + malonyl-CoA + H(+) = a very-long-chain 3-oxoacyl-CoA + CO2 + CoA [RHEA:32727]
  (5Z,8Z,11Z,14Z)-eicosatetraenoyl-CoA + malonyl-CoA + H(+) = (7Z,10Z,13Z,16Z)-3-oxodocosatetraenoyl-CoA + CO2 + CoA [RHEA:36475]
  (9Z)-octadecenoyl-CoA + malonyl-CoA + H(+) = 3-oxo-(11Z)-eicosenoyl-CoA + CO2 + CoA [RHEA:36511]
  (9Z,12Z)-octadecadienoyl-CoA + malonyl-CoA + H(+) = (11Z,14Z)-3-oxoicosa-11,14-dienoyl-CoA + CO2 + CoA [RHEA:36503]
  (9Z,12Z,15Z)-octadecatrienoyl-CoA + malonyl-CoA + H(+) = (11Z,14Z,17Z)-3-oxoeicosatrienoyl-CoA + CO2 + CoA [RHEA:36523]
  (11Z)-octadecenoyl-CoA + malonyl-CoA + H(+) = 3-oxo-(13Z)-eicosenoyl-CoA + CO2 + CoA [RHEA:39679]
  (6Z,9Z,12Z,15Z)-octadecatetraenoyl-CoA + malonyl-CoA + H(+) = 3-oxo-(8Z,11Z,14Z,17Z)-eicosatetraenoyl-CoA + CO2 + CoA [RHEA:35391]
  (9Z)-hexadecenoyl-CoA + malonyl-CoA + H(+) = 3-oxo-(11Z)-octadecenoyl-CoA + CO2 + CoA [RHEA:39675]
  (6Z,9Z,12Z)-octadecatrienoyl-CoA + malonyl-CoA + H(+) = 3-oxo-(8Z,11Z,14Z)-eicosatrienoyl-CoA + CO2 + CoA [RHEA:35379]
Other members. Genes: FADS1 (A0A672TG28), LOC115607758 (A0A672TIC4), LOC115606143 (A0A672TJ49), LOC115606144 (A0A672TLC1), FADS3 (A0A672V5I1)

Pathway: polyunsaturated fatty acid biosynthesis (lipid metabolism) in Strigops habroptila.
